# Solute transport > carrier-mediated transport > CDF superfamily > CaCA family > cation exchanger (NCL/EF-CAX)

Organism: Solanum lycopersicum
Source: MapMan bin assignment (MapMan store resource 539)

Genes assigned to this bin (4):
LOC101257045, LOC101263533, Solyc02g077270, Solyc03g006260

Identifier: 24.2.9.1.4
Parent bin: Solute transport > carrier-mediated transport > CDF superfamily > CaCA family
